A KEGG organism pathway
Organism: Bathymodiolus thermophilus thioautotrophic gill symbiont (Prokaryotes > Bacteria > other Gammaproteobacteria > unclassified Gammaproteobacteria)
Derived from the reference map by orthology, which does not show that the pathway is active here.

Interactions and regulation (reference wiring, genes placed by orthology):
- MS2017_1025 [acrA] binds MS2017_1026 [acrB].
- The complex of MS2017_1025 [acrA] + MS2017_1026 [acrB] binds MS2017_1131 [tolC].
- MS2017_1013 [lpxA] activates KDO2-lipid A.

Genes:
- MS2017_0913: lipid A phosphoethanolamine transferase [K03760; EC 2.7.8.43]
- MS2017_0241: disulfide bond formation protein DsbA [K03673; EC 1.8.4.15]
- MS2017_1641: Peptidyl-prolyl cis-trans isomerase [K03767; EC 5.2.1.8]
- MS2017_1025: RND family efflux transporter MFP subunit [K03585]
- MS2017_1026: Acriflavin resistance protein [K18138]
- MS2017_1131: Outer membrane protein-like protein [K12340]
- MS2017_1013: Acyl-[acyl-carrier-protein]--UDP-N-acetylglucosamine O-acyltransferase [K00677; EC 2.3.1.129]

Name of this pathway: Cationic antimicrobial peptide (CAMP) resistance - Bathymodiolus thermophilus thioautotrophic gill symbiont
KEGG pathway bthg01503
Class: Human Diseases > Drug resistance: antimicrobial
